Organism: Zea mays
Source: MapMan bin assignment (PLAZA 5.0)

Genes assigned to this bin (5):
- LOC100285865 (60S ribosomal protein L18a)
- LOC100286074 (60S ribosomal protein L18a-like)
- Zm00001eb178210
- LOC100283101 (60S ribosomal protein L18a)
- LOC100281633 (60S ribosomal protein L18a)

MapMan bin: Protein biosynthesis > ribosome biogenesis > large ribosomal subunit (LSU) > LSU proteome > component RPL18a
Identifier: 17.1.2.1.19
Parent bin: Protein biosynthesis > ribosome biogenesis > large ribosomal subunit (LSU) > LSU proteome
